MapMan bin: RNA processing > mRNA silencing > miRNA pathway > miRNA nuclear export factor (HASTY)
Species: Triticum dicoccoides
Database: MapMan bin assignment (PLAZA 5.0)
Identifier: 16.9.2.5
Parent bin: RNA processing > mRNA silencing > miRNA pathway

Genes assigned to this bin (2):
- LOC119268142 (protein HASTY 1-like)
- TRIDC3AG029050
